Tetrahydrofolate biosynthesis in Francisella tularensis subsp. novicida U112

Class: Cofactor biosynthesis. Proteins placed by automatic annotation (unreviewed entries).

Sub-pathway: 7,8-dihydrofolate from 2-amino-4-hydroxy-6-hydroxymethyl-7,8-dihydropteridine diphosphate and 4-aminobenzoate
Step 1 of 2: dihydropteroate synthase (EC 2.5.1.15). Genes: FTN_0819 (A0Q642)
  (7,8-dihydropterin-6-yl)methyl diphosphate + 4-aminobenzoate = 7,8-dihydropteroate + diphosphate [RHEA:19949]
Step 2 of 2: tetrahydrofolate synthase (EC 6.3.2.17); dihydrofolate synthase (EC 6.3.2.12). Genes: folC (FTN_0273, A0Q4L6)
  (6S)-5,6,7,8-tetrahydrofolyl-(gamma-L-Glu)(n) + L-glutamate + ATP = (6S)-5,6,7,8-tetrahydrofolyl-(gamma-L-Glu)(n+1) + ADP + phosphate + H(+) [RHEA:10580]
  7,8-dihydropteroate + L-glutamate + ATP = 7,8-dihydrofolate + ADP + phosphate + H(+) [RHEA:23584]
  10-formyltetrahydrofolyl-(gamma-L-Glu)(n) + L-glutamate + ATP = 10-formyltetrahydrofolyl-(gamma-L-Glu)(n+1) + ADP + phosphate + H(+) [RHEA:51904]
  (6R)-5,10-methylenetetrahydrofolyl-(gamma-L-Glu)(n) + L-glutamate + ATP = (6R)-5,10-methylenetetrahydrofolyl-(gamma-L-Glu)(n+1) + ADP + phosphate + H(+) [RHEA:51912]

Sub-pathway: 5,6,7,8-tetrahydrofolate from 7,8-dihydrofolate
Step 1 of 1: dihydrofolate reductase (EC 1.5.1.3). Genes: folA (FTN_0226, A0Q4H0)
  (6S)-5,6,7,8-tetrahydrofolate + NADP(+) = 7,8-dihydrofolate + NADPH + H(+) [RHEA:15009]
